Pathway: Carbon fixation in photosynthetic organisms - Qipengyuania profunda
KEGG pathway qpr00710
Organism: Qipengyuania profunda (Prokaryotes > Bacteria > Alphaproteobacteria > Qipengyuania)
Genes are placed on KEGG's reference pathway by orthology. The organism may not use every step.
Only part of this genome's gene assignments is listed here.
Class: Metabolism > Energy metabolism

CAM (Crassulacean acid metabolism), light (module M00169, complete in this genome):
1. (S)-Malate <=> Pyruvate + CO2. (S)-Malate + NADP+ <=> Pyruvate + CO2 + NADPH + H+ (R00216, EC 1.1.1.40). Catalysed by malate dehydrogenase (oxaloacetate-decarboxylating)(NADP+): SD421_01525.
2. Pyruvate => Phosphoenolpyruvate. ATP + Pyruvate + Orthophosphate <=> AMP + Phosphoenolpyruvate + Diphosphate (R00206, EC 2.7.9.1). Catalysed by pyruvate, orthophosphate dikinase: ppdK (SD421_11040).

Reductive pentose phosphate cycle (Calvin cycle) (module M00165, partly present):
1. CO2 + D-Ribulose 1,5-bisphosphate => 3-Phospho-D-glycerate. Reaction R00024.
2. 3-Phospho-D-glycerate => 3-Phospho-D-glyceroyl phosphate. ATP + 3-Phospho-D-glycerate <=> ADP + 3-Phospho-D-glyceroyl phosphate (R01512, EC 2.7.2.3). Catalysed by phosphoglycerate kinase: SD421_11780.
3. 3-Phospho-D-glyceroyl phosphate => D-Glyceraldehyde 3-phosphate. D-Glyceraldehyde 3-phosphate + Orthophosphate + NAD+ <=> 3-Phospho-D-glyceroyl phosphate + NADH + H+ (R01061, EC 1.2.1.12). Catalysed by glyceraldehyde 3-phosphate dehydrogenase (phosphorylating): gap (SD421_11785).
4. D-Glyceraldehyde 3-phosphate <=> Glycerone phosphate (R01015, EC 5.3.1.1). Catalysed by triosephosphate isomerase (TIM): tpiA (SD421_10510).
5. D-Glyceraldehyde 3-phosphate + Glycerone phosphate => D-Fructose 1,6-bisphosphate. D-Fructose 1,6-bisphosphate <=> Glycerone phosphate + D-Glyceraldehyde 3-phosphate (R01068, EC 4.1.2.13). Catalysed by fructose-bisphosphate aldolase, class I: SD421_11750.
6. D-Fructose 1,6-bisphosphate => D-Fructose 6-phosphate. D-Fructose 1,6-bisphosphate + H2O <=> D-Fructose 6-phosphate + Orthophosphate (R00762, EC 3.1.3.11). Catalysed by fructose-1,6-bisphosphatase II / sedoheptulose-1,7-bisphosphatase: glpX (SD421_01935).
7. D-Fructose 6-phosphate + D-Glyceraldehyde 3-phosphate <=> D-Erythrose 4-phosphate + D-Xylulose 5-phosphate (R01067, EC 2.2.1.1). Catalysed by transketolase: tkt (SD421_11790).
8. D-Erythrose 4-phosphate + Glycerone phosphate => Sedoheptulose 1,7-bisphosphate. Sedoheptulose 1,7-bisphosphate <=> Glycerone phosphate + D-Erythrose 4-phosphate (R01829, EC 4.1.2.13). Catalysed by fructose-bisphosphate aldolase, class I: SD421_11750.
9. From the product of step 7: D-Erythrose 4-phosphate + D-Fructose 6-phosphate => Sedoheptulose 7-phosphate + D-Glyceraldehyde 3-phosphate. Sedoheptulose 7-phosphate + D-Glyceraldehyde 3-phosphate <=> D-Erythrose 4-phosphate + D-Fructose 6-phosphate (R08575, EC 2.2.1.2). Catalysed by transaldolase: fsa (SD421_08100).
10. From the product of step 8: Sedoheptulose 1,7-bisphosphate => Sedoheptulose 7-phosphate. Sedoheptulose 1,7-bisphosphate + H2O <=> Sedoheptulose 7-phosphate + Orthophosphate (R01845, EC 3.1.3.11, 3.1.3.37). Catalysed by fructose-1,6-bisphosphatase II / sedoheptulose-1,7-bisphosphatase: glpX.
11. Sedoheptulose 7-phosphate + D-Glyceraldehyde 3-phosphate <=> D-Ribose 5-phosphate + D-Xylulose 5-phosphate (R01641, EC 2.2.1.1). Catalysed by transketolase: tkt.
12. D-Ribose 5-phosphate <=> D-Ribulose 5-phosphate (R01056, EC 5.3.1.6). Catalysed by ribose 5-phosphate isomerase B: rpiB (SD421_11290).
13. From the product of step 11: D-Xylulose 5-phosphate => D-Ribulose 5-phosphate. D-Ribulose 5-phosphate <=> D-Xylulose 5-phosphate (R01529, EC 5.1.3.1). Catalysed by ribulose-phosphate 3-epimerase: rpe (SD421_03115).
14. D-Ribulose 5-phosphate => D-Ribulose 1,5-bisphosphate. Reaction R01523.

Further reactions:
Oxaloacetate => (S)-Malate. (S)-Malate + NAD+ <=> Oxaloacetate + NADH + H+ (R00342, EC 1.1.1.37). Catalysed by malate dehydrogenase: mdh (SD421_08990).
Oxaloacetate => Phosphoenolpyruvate. ATP + Oxaloacetate <=> ADP + Phosphoenolpyruvate + CO2 (R00341, EC 4.1.1.49). Catalysed by phosphoenolpyruvate carboxykinase (ATP): SD421_13665.

Modules complete in this genome:
CAM (Crassulacean acid metabolism), light (M00169)
